A KEGG organism pathway
Organism: Enhydra lutris kenyoni (northern sea otter) (Eukaryotes > Animals > Mammals > Carnivora)
The steps and any description are KEGG's general ones. This genome's genes are matched to them by orthology.

Genes:
* 111138976: LOW QUALITY PROTEIN: ubiquitin-conjugating enzyme E2 Q1 [K10582; EC 2.3.2.23]
* 111139471: LOW QUALITY PROTEIN: polyubiquitin-B [K08770]
* 111139582: ubiquitin-conjugating enzyme E2 S [K10583; EC 2.3.2.23]
* HUWE1 (111139808): E3 ubiquitin-protein ligase HUWE1 isoform X1 [K10592; EC 2.3.2.26]
* 111139853: NEDD8-conjugating enzyme Ubc12 [K10579; EC 2.3.2.34]
* 111139876: NEDD8-conjugating enzyme Ubc12 [K10579; EC 2.3.2.34]
* 111139951: ubiquitin-conjugating enzyme E2 C-like isoform X1 [K06688; EC 2.3.2.23]
* 111140069: cullin-4B-like [K10609]
* 111140830: ubiquitin-conjugating enzyme E2 B isoform X1 [K10574; EC 2.3.2.23]
* 111140861: F-box/WD repeat-containing protein 11 isoform X1 [K03362]
* 111140862: ubiquitin-conjugating enzyme E2 D2 [K06689; EC 2.3.2.23]
* 111140933: F-box and leucine-rich repeat protein 1 (S-phase kinase-associated protein 2) [K03875]
* 111140959: cell division cycle protein 23 homolog [K03355]
* 111141109: F-box protein 4 [K10291]
* 111141245: S-phase kinase-associated protein 1 isoform X1 [K03094]
* 111141316: ubiquitin-large subunit ribosomal protein L40e [K02927]
* 111141415: E3 ubiquitin-protein ligase Itchy homolog isoform X1 [K05632; EC 2.3.2.26]
* 111141482: LOW QUALITY PROTEIN: baculoviral IAP repeat-containing protein 7 [K16061]
* 111141630: ubiquitin-conjugating enzyme E2 C isoform X1 [K06688; EC 2.3.2.23]
* 111141691: RING finger protein 37 isoform X1 [K10600; EC 2.3.2.27]
* 111141912: ubiquitin-conjugating enzyme E2 E3 [K20217; EC 2.3.2.23]
* 111142120: E3 ubiquitin-protein ligase Mdm2 isoform X1 [K06643; EC 2.3.2.27]
* 111142235: ubiquitin-conjugating enzyme E2 N [K10580; EC 2.3.2.23]
* 111142425: E3 SUMO-protein ligase PIAS2 [K16063; EC 2.3.2.-]
* 111142430: E3 ubiquitin-protein ligase TRIP12 isoform X1 [K10590; EC 2.3.2.26]
* 111142528: ubiquitin-conjugating enzyme E2 L3 [K04552; EC 2.3.2.23]
* 111142539: peptidyl-prolyl cis-trans isomerase-like 2 [K10598; EC 5.2.1.8]
* 111143139: cell division cycle protein 20 homolog isoform X1 [K03363]
* UBE2U (111143702): ubiquitin-conjugating enzyme E2 U [K10584; EC 2.3.2.23]
* UBA52 (111143805): ubiquitin-large subunit ribosomal protein L40e [K02927]
* 111144033: NEDD8-activating enzyme E1 catalytic subunit isoform X1 [K10686; EC 6.2.1.64]
* 111144039: von Hippel-Lindau disease tumor supressor [K03871]
* 111144196: ubiquitin-like modifier-activating enzyme 7 [K10698; EC 6.2.1.45]
* 111144277: NEDD8-conjugating enzyme UBE2F [K10687; EC 2.3.2.34]
* 111144758: probable E3 ubiquitin-protein ligase HERC4 isoform X1 [K10615; EC 2.3.2.26]
* 111144906: anaphase-promoting complex subunit 16 [K25229]
* 111145114: ubiquitin-conjugating enzyme E2 D1 isoform X1 [K06689; EC 2.3.2.23]
* 111145162: F-box/WD repeat-containing protein 1A isoform X1 [K03362]
* 111145246: rho-related BTB domain-containing protein 1 [K07868]
* 111145504: E3 ubiquitin-protein ligase SMURF1 [K04678; EC 2.3.2.26]
* 111145743: E3 ubiquitin-protein ligase TRIM32 [K10607; EC 2.3.2.27]
* 111145882: anaphase-promoting complex subunit CDC26 isoform X1 [K03359]
* 111145950: anaphase-promoting complex subunit 2 [K03349]
* 111145990: ubiquitin-conjugating enzyme E2 R2 [K02207; EC 2.3.2.23]
* 111146529: NEDD4-like E3 ubiquitin-protein ligase WWP1 isoform X1 [K05633; EC 2.3.2.26]
* 111146806: E3 ubiquitin-protein ligase UBR5 [K10593; EC 2.3.2.26]
* 111146909: cell division cycle protein 16 homolog isoform X1 [K03353]
* 111147089: cullin-4A isoform X1 [K10609]
* 111147508: cullin-7 [K10613]
* RPS27A (111148109): ubiquitin-40S ribosomal protein S27a [K02977]
* FANCL (111148119): E3 ubiquitin-protein ligase FANCL isoform X1 [K10606; EC 2.3.2.27]
* 111148187: ubiquitin-conjugating enzyme E2 L3-like isoform X1 [K04552; EC 2.3.2.23]
* 111148280: ubiquitin-large subunit ribosomal protein L40e [K02927]
* 111148303: RING-box protein 2 [K10611]
* 111148946: ubiquitin-like modifier-activating enzyme 6 isoform X1 [K10699; EC 6.2.1.45]
* 111148970: RING finger and CHY zinc finger domain-containing protein 1 isoform X1 [K10144; EC 2.3.2.27]
* 111148974: anaphase-promoting complex subunit 4 isoform X1 [K03351]
* 111149136: E3 ubiquitin-protein ligase CBL-B isoform X1 [K22517; EC 2.3.2.27]
* 111149276: LOW QUALITY PROTEIN: ubiquitin-conjugating enzyme E2 K [K04649; EC 2.3.2.23]
* 111149412: E3 ubiquitin-protein ligase synoviolin isoform X1 [K10601; EC 2.3.2.27]
* 111150027: TNF receptor-associated factor 6 [K03175; EC 2.3.2.27]
* 111150052: DNA damage-binding protein 1 isoform X1 [K10610]
* 111150093: pre-mRNA-processing factor 19 [K10599; EC 2.3.2.27]
* 111150113: DNA damage-binding protein 2 isoform X1 [K10140]
* 111150158: ubiquitin/ISG15-conjugating enzyme E2 L6 isoform X1 [K04553; EC 2.3.2.23]
* 111150574: ubiquitin-like modifier-activating enzyme 1 [K03178; EC 6.2.1.45]
* 111150595: ubiquitin-conjugating enzyme E2 L3 isoform X1 [K04552; EC 2.3.2.23]
* COP1 (111150846): E3 ubiquitin-protein ligase RFWD2 isoform X1 [K10143; EC 2.3.2.27]
* 111151342: ubiquitin-conjugating enzyme E2 Z [K10585; EC 2.3.2.23]
* 111151430: E3 ubiquitin-protein ligase TRIM37 isoform X1 [K10608; EC 2.3.2.27]
* BRCA1 (111151634): breast cancer type 1 susceptibility protein isoform X1 [K10605; EC 2.3.2.27]
* 111151868: ubiquitin-conjugating enzyme E2 H isoform X1 [K10576; EC 2.3.2.23]
* DET1 (111152610): de-etiolated-1 [K10571]
* 111152895: NEDD4-like E3 ubiquitin-protein ligase WWP2 [K05630; EC 2.3.2.26]
* 111153180: E3 SUMO-protein ligase PIAS1 [K04706; EC 2.3.2.-]
* NEDD4 (111153271): E3 ubiquitin-protein ligase NEDD4 isoform X1 [K10591; EC 2.3.2.26]
* 111153306: ubiquitin-conjugating enzyme E2 Q2 isoform X1 [K10582; EC 2.3.2.23]
* PML (111153323): E3 SUMO-protein ligase PML [K10054; EC 2.3.2.-]
* 111153329: probable E3 ubiquitin-protein ligase HERC1 isoform X1 [K10594; EC 2.3.2.26]
* 111153353: probable E3 ubiquitin-protein ligase HERC3 isoform X1 [K10614; EC 2.3.2.26]
* UBE2QL1 (111153460): ubiquitin-conjugating enzyme E2Q-like protein 1 [K10582; EC 2.3.2.23]
* 111153673: baculoviral IAP repeat-containing protein 3-like [K16060]
* 111153695: baculoviral IAP repeat-containing protein 2 [K16060]
* 111153725: ubiquitin conjugation factor E4 A [K10596; EC 2.3.2.27]
* 111153822: cullin-5 [K10612]
* 111153838: E3 ubiquitin-protein ligase CBL [K04707; EC 2.3.2.27]
* BIRC6 (111154155): baculoviral IAP repeat-containing protein 6 isoform X1 [K10586; EC 2.3.2.23]
* NEDD4L (111154313): E3 ubiquitin-protein ligase NEDD4-like isoform X1 [K13305; EC 2.3.2.26]
* 111154336: cullin 1 [K03347]
* 111154399: ubiquitin-protein ligase E3C isoform X1 [K10589; EC 2.3.2.26]
* 111154609: ubiquitin-conjugating enzyme E2 J2 [K04554; EC 2.3.2.23]
* 111154619: ubiquitin conjugation factor E4 B isoform X1 [K10597; EC 2.3.2.27]
* 111154722: anaphase-promoting complex subunit 10 isoform X1 [K03357]
* 111154800: F-box only protein 2 [K10099]
* 111154816: ubiquitin-large subunit ribosomal protein L40e [K02927]
* 111155010: ubiquitin-conjugating enzyme E2 E2 isoform X1 [K20217; EC 2.3.2.23]
* 111155019: anaphase-promoting complex subunit 13 [K12456]
* 111155126: ubiquitin-conjugating enzyme E2 E1 isoform X1 [K20217; EC 2.3.2.23]
* 111155593: cullin 2 [K03870]
* 111155678: autoimmune regulator [K10603]
* 111155706: ubiquitin-conjugating enzyme E2 G2 isoform X1 [K04555; EC 2.3.2.23]
* 111155719: F-box and WD-40 domain protein 7 [K10260]
* 111155976: ubiquitin-conjugating enzyme E2 I [K10577]
* 111156112: elongin-B [K03873]
* 111156124: suppressor of cytokine signaling 1 [K04694]
* 111156141: E3 ubiquitin-protein ligase MGRN1 isoform X1 [K10604; EC 2.3.2.27]
* 111156201: E3 ubiquitin-protein ligase CHIP [K09561; EC 2.3.2.27]
* 111156354: anaphase-promoting complex subunit 7 isoform X1 [K03354]
* 111156357: ubiquitin-protein ligase E3B isoform X1 [K10588; EC 2.3.2.26]
* 111156448: F-box and WD-40 domain protein 8 [K10264]
* 111156477: anaphase-promoting complex subunit 5 isoform X1 [K03352]
* 111156600: kelch-like protein 9/13 [K10447]
* 111156732: E3 ubiquitin-protein ligase NHLRC1 [K10602; EC 2.3.2.27]
* 111156807: elongin-C [K03872]
* 111156816: ubiquitin-conjugating enzyme E2 W isoform X1 [K10688; EC 2.3.2.23, 2.3.2.25]
* 111156875: ubiquitin-conjugating enzyme E2 D3 isoform X1 [K06689; EC 2.3.2.23]
* 111156879: mitogen-activated protein kinase kinase kinase 1 isoform X1 [K04416; EC 2.7.11.25]
* 111156946: DNA excision repair protein ERCC-8 isoform X1 [K10570]
* 111157148: E3 ubiquitin-protein ligase SIAH1-like [K04506; EC 2.3.2.27]
* MID1 (111157160): E3 ubiquitin-protein ligase Midline-1 isoform X1 [K08285; EC 2.3.2.27]
* XIAP (111157209): E3 ubiquitin-protein ligase XIAP [K04725; EC 2.3.2.27]
* 111157210: kelch-like protein 9/13 [K10447]
* 111157280: ubiquitin-conjugating enzyme E2 A isoform X1 [K10573; EC 2.3.2.23]
* 111157314: cullin-4B [K10609]
* 111157325: E3 ubiquitin-protein ligase SIAH1 isoform X1 [K04506; EC 2.3.2.27]
* 111157406: rho-related BTB domain-containing protein 2 isoform X1 [K07868]
* 111157501: E3 ubiquitin-protein ligase RBX1 isoform X1 [K03868; EC 2.3.2.32]
* 111158104: cell division cycle protein 27 homolog isoform X1 [K03350]
* 111158117: ubiquitin-conjugating enzyme E2 N-like [K10580; EC 2.3.2.23]
* 111158164: E3 ubiquitin-protein ligase SMURF2 [K04678; EC 2.3.2.26]
* 111158407: anaphase-promoting complex subunit 1 isoform X1 [K03348]
* 111158711: E3 ubiquitin-protein ligase parkin [K04556; EC 2.3.2.31]
* 111158826: ubiquitin-conjugating enzyme E2 J1 [K10578; EC 2.3.2.23]
* 111159437: anaphase-promoting complex subunit 15 isoform X1 [K25228]
* 111159804: cullin-3 isoform X1 [K03869]
* 111160348: suppressor of cytokine signaling 3 [K04696]
* 111160350: (E3-independent) E2 ubiquitin-conjugating enzyme [K10581; EC 2.3.2.24]
* ANAPC11 (111160381): anaphase-promoting complex subunit 11 [K03358]
* 111160796: E3 ubiquitin-protein ligase CBL-C [K22518; EC 2.3.2.27]
* 111160800: SUMO-activating enzyme subunit 1 isoform X1 [K10684; EC 6.2.1.45]
* 111161074: ubiquitin-conjugating enzyme E2 G1 [K10575; EC 2.3.2.23]
* 111161422: SUMO-activating enzyme subunit 2 [K10685; EC 6.2.1.45]
* 111161688: E3 SUMO-protein ligase PIAS4 [K16065; EC 2.3.2.27]
* CDC34 (111161821): ubiquitin-conjugating enzyme E2 R1 isoform X1 [K02207; EC 2.3.2.23]
* 111161902: cell division cycle 20-like protein 1, cofactor of APC complex [K03364]
* 111161912: ubiquitin-protein ligase E3A isoform X1 [K10587; EC 2.3.2.26]
* 111161922: E3 ubiquitin-protein ligase HERC2 [K10595; EC 2.3.2.26]
* 111162013: E3 SUMO-protein ligase PIAS3 [K16064; EC 2.3.2.-]
* 111162515: kelch-like protein 19 [K10456]

The pathway described above: Ubiquitin mediated proteolysis - Enhydra lutris kenyoni (northern sea otter)
KEGG pathway elk04120
Class: Genetic Information Processing > Folding, sorting and degradation

Protein ubiquitination plays an important role in eukaryotic cellular processes. It mainly functions as a signal for 26S proteasome dependent protein degradation. The addition of ubiquitin to proteins being degraded is performed by a reaction cascade consisting of three enzymes, named E1 (ubiquitin activating enzyme), E2 (ubiquitin conjugating enzyme), and E3 (ubiquitin ligase). Each E3 has specificity to its substrate, or proteins to be targeted by ubiquitination. Many E3s are discovered in eukaryotes and they are classified into four types: HECT type, U-box type, single RING-finger type, and multi-subunit RING-finger type. Multi-subunit RING-finger E3s are exemplified by cullin-Rbx E3s and APC/C. They consist of a RING-finger-containing subunit (RBX1 or RBX2) that functions to bind E2s, a scaffold-like cullin molecule, adaptor proteins, and a target recognizing subunit that binds substrates.

Related pathways:
* Proteasome
